# External stimuli response > light > UV-A/blue light > cryptochrome-mediated photoperception > transcriptional regulator (CIB)

Organism: Zoysia japonica ssp. nagirizaki
Source: MapMan bin assignment (PLAZA 5.0)

Genes assigned to this bin (14):
- Zjn_sc00014.1.g02900.1.am.mkhc
- Zjn_sc00013.1.g03140.1.am.mkhc
- Zjn_sc00003.1.g07490.1.sm.mk
- Zjn_sc00022.1.g03930.1.sm.mk
- Zjn_sc00015.1.g06810.1.am.mkhc
- Zjn_sc00007.1.g07490.1.sm.mk
- Zjn_sc00015.1.g06230.1.sm.mk
- Zjn_sc00008.1.g08260.1.sm.mk
- Zjn_sc00061.1.g01420.1.am.mk
- Zjn_sc00106.1.g00430.1.am.mk
- Zjn_sc00006.1.g05990.1.am.mk
- Zjn_sc00018.1.g01220.1.sm.mkhc
- Zjn_sc00009.1.g02960.1.sm.mkhc
- Zjn_sc00008.1.g08830.1.sm.mkhc

Identifier: 26.1.2.1.2
Parent bin: External stimuli response > light > UV-A/blue light > cryptochrome-mediated photoperception
